Organism: Aquilegia oxysepala
Source: MapMan bin assignment (PLAZA 5.0)

Genes assigned to this bin (1):
- Aqoxy2G02907

MapMan bin: Protein biosynthesis > ribosome biogenesis > large ribosomal subunit (LSU) > LSU processome > 60S ribosomal subunit cytoplasmic maturation > elongation-factor-like regulatory GTPase (Efl1)
Identifier: 17.1.2.2.3.4
Parent bin: Protein biosynthesis > ribosome biogenesis > large ribosomal subunit (LSU) > LSU processome > 60S ribosomal subunit cytoplasmic maturation
